Organism: [Clostridium] polysaccharolyticum. Proteins placed by automatic annotation (unreviewed entries).

Sub-pathway: phosphatidylglycerol from CDP-diacylglycerol
Step 1 of 2: CDP-diacylglycerol--glycerol-3-phosphate 1-phosphatidyltransferase (EC 2.7.8.5). Genes: SAMN04487772_10592 (A0A1I0AD55)
  a CDP-1,2-diacyl-sn-glycerol + sn-glycerol 3-phosphate = a 1,2-diacyl-sn-glycero-3-phospho-(1'-sn-glycero-3'-phosphate) + CMP + H(+) [RHEA:12593]

Pathway: phosphatidylglycerol biosynthesis (phospholipid metabolism) in [Clostridium] polysaccharolyticum.
